# 10 > 1 > 4 > 2

Organism: Solanum tuberosum
Source: MapMan bin assignment (Mercator4 v7, UniTato)

Genes assigned to this bin (2):
- Soltu.DM.02G021680
- Soltu.DM.06G032240

Identifier: 10.1.4.2
Parent bin: Phytohormone action > abscisic acid > transport
